N(7)-methylguanine-tRNA biosynthesis in Streptomyces griseus subsp. griseus NBRC 13350

Class: tRNA modification. Proteins placed by automatic annotation (unreviewed entries).

Member: tRNA (guanine(46)-N(7))-methyltransferase (EC 2.1.1.33). Genes: trmB (SGR_3900, B1VR78)
  guanosine(46) in tRNA + S-adenosyl-L-methionine = N(7)-methylguanosine(46) in tRNA + S-adenosyl-L-homocysteine [RHEA:42708]
